# A6KR24
Organism: Rattus norvegicus (translated from human by orthology)
Identifier: A6KR24

Regulation collected from pathway and interaction resources:
- Signalling regulators without a cited paper, each activates A6KR24: Il18 [Wang]
- Nfkb1 induces transcription of A6KR24 [CytReg, ENCODE-distal, ENCODE-proximal, ExTRI, RegNetwork, TRED, TRRUST, DoRothEA confidence A; PMID 15728491, 24214980, 9733827]
- Rela induces transcription of A6KR24 [CytReg, ExTRI, RegNetwork, TRED, TRRUST, DoRothEA confidence A; PMID 15728491, 19556516, 9733827]
- A0A8I6ADL6 represses transcription of A6KR24 [TRRUST; PMID 9733827]
- Foxp3 regulates transcription of A6KR24 [HTRIdb; PMID 20554955]
- Spi1 induces transcription of A6KR24 [ARACNe-GTEx, CytReg, ENCODE-distal, ExTRI, RegNetwork, TRED, DoRothEA confidence D; PMID 15728491]
- Binding partners, no direction known: A0A8I5ZPS7 [HINT, HPRD, InnateDB; PMID 18033300, 934235, 9342359]; A6I997 [HINT, Wang; PMID 20974977, 35579417, 36261006, 36930708]; Mdfi [HPRD, SPIKE; PMID 16189514, 16713569]; Smad3 [HPRD, SPIKE; PMID 15231748, 16189514]